# Quorum sensing - Hymenobacter psoromatis
KEGG pathway hyp02024
Organism: Hymenobacter psoromatis (Prokaryotes > Bacteria > Bacteroidota > Hymenobacter)
Genes are placed on KEGG's reference pathway by orthology. The organism may not use every step.
Class: Cellular Processes > Cellular community - prokaryotes

Genes:
A0257_19210: anthranilate synthase [K01657; EC 4.1.3.27]
A0257_19205: anthranilate synthase component II [K01658; EC 4.1.3.27]
A0257_11230: hypothetical protein [K20264]
A0257_19080: AMP-dependent synthetase [K01897; EC 6.2.1.3]
A0257_22330: transcriptional regulator [K10914]
A0257_21865: transcriptional regulator [K10914]
A0257_18440: hypothetical protein [K01218; EC 3.2.1.78]
A0257_01730: beta-mannosidase [K01218; EC 3.2.1.78]
A0257_11685: bifunctional diaminohydroxyphosphoribosylaminopyrimidine deaminase/5-amino-6-(5-phosphoribosylamino)uracil reductase [K11752; EC 3.5.4.26, 1.1.1.193]
A0257_04690: hypothetical protein [K18139]
A0257_00460: RND transporter [K18139]
A0257_20195: RND transporter [K18139]
A0257_16845: hypothetical protein [K02033]
A0257_13940: ABC transporter permease [K02033]
A0257_16840: hypothetical protein [K02034]
A0257_06545: ABC transporter permease [K02034]
A0257_14150: ABC transporter ATP-binding protein [K02031]
A0257_10290: hypothetical protein [K03217]
A0257_20855: hypothetical protein [K14645; EC 3.4.21.-]
A0257_16065: preprotein translocase [K03073]
A0257_02305: preprotein translocase subunit SecG [K03075]
A0257_16240: preprotein translocase subunit SecY [K03076]
A0257_11855: hypothetical protein [K03210]
secA (A0257_09985): preprotein translocase subunit SecA [K03070; EC 7.4.2.8]
A0257_14660: signal recognition particle-docking protein FtsY [K03110]
A0257_05555: signal recognition particle protein [K03106; EC 3.6.5.4]
